Glutamate metabolism in Ilumatobacter coccineus YM16 304
Subsystem of EMBL GEMs Ilumatobacter coccineus YM16 304, a genome-scale metabolic model of Ilumatobacter coccineus YM16 304. It holds 5 reactions and 6 genes.
The model file names no subsystems; reactions are grouped by the subsystem or pathway that their identifiers have in BiGG, VMH, KEGG or MetaCyc, so a group may be only a fragment of its pathway.

1. Glutamine synthetase, EC 6.3.1.2
   ATP + L-Glutamate + Ammonium -> ADP + L-Glutamine + H+ + Phosphate  (cytosol)
   Genes: WP_015443394.1

2. Glutaminase, EC 6.3.5.5
   L-Glutamine + H2O -> L-Glutamate + Ammonium  (cytosol)
   Genes: WP_015442756.1

3. Glutamate dehydrogenase  NAD, EC 1.4.1.4
   L-Glutamate + H2O + NAD+ -> 2-Oxoglutarate + H+ + NADH + Ammonium  (cytosol)
   Genes: WP_015439621.1

4. Glutamate dehydrogenase (NADP), EC 1.4.1.4
   L-Glutamate + H2O + NADP+ <-> 2-Oxoglutarate + H+ + NADPH + Ammonium  (cytosol)
   Genes: WP_015442759.1

5. Glutamate synthase (NADPH), EC 1.4.1.13
   2-Oxoglutarate + L-Glutamine + H+ + NADPH -> 2 L-Glutamate + NADP+  (cytosol)
   Genes: WP_015442007.1 and WP_015442008.1

Genes: WP_015443394.1, WP_015439621.1, WP_015442759.1, WP_015442756.1, WP_015442007.1, WP_015442008.1